Base excision repair - Giardia lamblia
KEGG pathway gla03410
Organism: Giardia lamblia (Eukaryotes > Protists > Metamonada > Diplomonads)
Genes are placed on KEGG's reference pathway by orthology. The organism may not use every step.
Only part of this genome's gene assignments is listed here.
Class: Genetic Information Processing > Replication and repair

## Genes
* GL50803_0023064: DNA polymerase epsilon, catalytic subunit [K02324; EC 2.7.7.7]
* GL50803_003706: DNA pol epsilon, sub B [K02325; EC 2.7.7.7]
* GL50803_0010775: DNA-directed DNA polymerase [K02328]
* GL50803_0016953: Flap structure-specific endonuclease [K04799; EC 3.1.-.-]
* GL50803_006564: Proliferating cell nuclear antigen [K04802]
* GL50803_0015392: Replication factor C, subunit 1 [K10754]
* GL50803_0014095: Replication factor C, subunit 4 [K10755]
* GL50803_009287: Replication factor C, sub 2 [K10755]
* GL50803_0016127: Replication factor C, subunit 5 [K10756]
* GL50803_0024636: Replication factor C, subunit 3 [K10756]
* GL50803_003595: Endonuclease III [K10773; EC 3.2.2.-, 4.2.99.18]
